Propanoate metabolism in Bradyrhizobium erythrophlei MT12
Subsystem of EMBL GEMs Bradyrhizobium erythrophlei MT12, a genome-scale metabolic model of Bradyrhizobium erythrophlei MT12. It holds 3 reactions and 6 genes.
The model file names no subsystems; reactions are grouped by the subsystem or pathway that their identifiers have in BiGG, VMH, KEGG or MetaCyc, so a group may be only a fragment of its pathway.

1. Acetyl-CoA synthase (propionate) (ACS2), EC 6.2.1.17
   ATP + CoA + Propionate (n-C3:0) => AMP + Propanoyl-CoA + Diphosphate  (cytosol)
   Genes: WP_092113150.1 or WP_092118794.1 or WP_092121765.1 or WP_092124146.1

2. Propionyl-CoA carboxylase (PPCOAC), EC 6.4.1.3
   ATP + Bicarbonate + Propanoyl-CoA => ADP + H+ + (S)-Methylmalonyl-CoA + Phosphate  (cytosol)
   Genes: WP_092113095.1

3. (S)-Methylmalonate semialdehyde:NAD+ oxidoreductase (CoA-propanoylating) (MMTSAO), EC 1.2.1.27
   CoA + NAD+ + (S)-Methylmalonate semialdehyde => CO2 + NADH + Propanoyl-CoA  (cytosol)
   Genes: WP_092126058.1

Genes: WP_092113150.1, WP_092118794.1, WP_092121765.1, WP_092124146.1, WP_092126058.1, WP_092113095.1